# Starch and sucrose metabolism - Atlantibacter subterraneus
KEGG pathway asub00500
Organism: Atlantibacter subterraneus (Prokaryotes > Bacteria > Enterobacteria > Atlantibacter)
Projected from a reference pathway through KEGG orthologs, so not all of it need apply to this organism.
Class: Metabolism > Carbohydrate metabolism

Trehalose biosynthesis, D-glucose-1P => trehalose (module M00565, complete in this genome):
1. D-Glucose 1-phosphate => ADP-glucose. ATP + D-Glucose 1-phosphate <=> Diphosphate + ADP-glucose (R00948, EC 2.7.7.27). Catalysed by glucose-1-phosphate adenylyltransferase: glgC (NLZ15_01410).
2. ADP-glucose => Amylose. ADP-glucose + Amylose <=> ADP + Amylose (R02421, EC 2.4.1.21). Catalysed by starch synthase: glgA (NLZ15_01415).
3. Amylose <=> Starch (R02110, EC 2.4.1.18). Catalysed by 1,4-alpha-glucan branching enzyme: glgB (NLZ15_01400).
4. Starch => Maltodextrin. Starch + n H2O <=> (n+1) Maltodextrin (R11261, EC 3.2.1.68). Catalysed by isoamylase: glgX (NLZ15_17095).
5. Maltodextrin <=> 1-alpha-D-[(1->4)-alpha-D-Glucosyl](n-1)-alpha-D-glucopyranoside (R01824, EC 5.4.99.15). Catalysed by (1->4)-alpha-D-glucan 1-alpha-D-glucosylmutase: treY (NLZ15_17100).
6. 1-alpha-D-[(1->4)-alpha-D-Glucosyl](n-1)-alpha-D-glucopyranoside => alpha,alpha-Trehalose. 1-alpha-D-[(1->4)-alpha-D-Glucosyl](n-1)-alpha-D-glucopyranoside + H2O <=> alpha,alpha-Trehalose + Maltodextrin (R11256, EC 3.2.1.141). Catalysed by maltooligosyltrehalose trehalohydrolase: treZ (NLZ15_17105).

Glycogen degradation, glycogen => glucose-6P (module M00855, complete in this genome):
1. Starch => D-Glucose 1-phosphate. Starch + Orthophosphate <=> Amylose + D-Glucose 1-phosphate (R02111, EC 2.4.1.1). Catalysed by glycogen phosphorylase: glgP (NLZ15_01420), malP (NLZ15_01450); 4-alpha-glucanotransferase: malQ (NLZ15_01455); glycogen debranching enzyme: glgX (NLZ15_01405).
2. D-Glucose 1-phosphate <=> D-Glucose 6-phosphate (R08639, EC 5.4.2.2). Catalysed by phosphoglucomutase: pgm (NLZ15_07060).

Further reactions:
* D-Glucose 1-phosphate => UDP-glucose. UTP + D-Glucose 1-phosphate <=> Diphosphate + UDP-glucose (R00289, EC 2.7.7.9). Catalysed by UTP--glucose-1-phosphate uridylyltransferase: galF (NLZ15_07755), galU (NLZ15_09500).
* D-Glucose => D-Glucose 6-phosphate. ATP + D-Glucose <=> ADP + D-Glucose 6-phosphate (R00299, EC 2.7.1.2). Catalysed by glucokinase: glk (NLZ15_15720).
* alpha,alpha-Trehalose => D-Glucose. alpha,alpha-Trehalose + H2O <=> 2 D-Glucose (R00010, EC 3.2.1.28). Catalysed by alpha,alpha-trehalase: treA (NLZ15_09045), treF (NLZ15_10245).
* beta-D-Glucose 1-phosphate <=> D-Glucose 6-phosphate (R11310, EC 5.4.2.6). Catalysed by beta-phosphoglucomutase: pgmB (NLZ15_11580).
* D-Glucose 6-phosphate <=> D-Fructose 6-phosphate (R00771, EC 5.3.1.9). Catalysed by glucose-6-phosphate isomerase: pgi (NLZ15_20730); glucose-6-phosphate isomerase, archaeal: NLZ15_03040.
* UDP-glucose + D-Glucose 6-phosphate => alpha,alpha'-Trehalose 6-phosphate. UDP-glucose + alpha-D-Glucose 6-phosphate <=> UDP + alpha,alpha'-Trehalose 6-phosphate (R02737, EC 2.4.1.15). Catalysed by trehalose 6-phosphate synthase: otsA (NLZ15_08420).
* alpha,alpha'-Trehalose 6-phosphate => D-Glucose + D-Glucose 6-phosphate. H2O + alpha,alpha'-Trehalose 6-phosphate <=> D-Glucose + D-Glucose 6-phosphate (R00837, EC 3.2.1.93). Catalysed by trehalose-6-phosphate hydrolase: treC (NLZ15_02390).
* alpha,alpha'-Trehalose 6-phosphate => alpha,alpha-Trehalose. alpha,alpha'-Trehalose 6-phosphate + H2O <=> alpha,alpha-Trehalose + Orthophosphate (R02778, EC 3.1.3.12). Catalysed by trehalose 6-phosphate phosphatase: otsB (NLZ15_08415).
* alpha,alpha-Trehalose => alpha,alpha'-Trehalose 6-phosphate. alpha,alpha-Trehalose + Protein N(pi)-phospho-L-histidine <=> alpha,alpha'-Trehalose 6-phosphate + Protein histidine (R02780, EC 2.7.1.201). Catalysed by sugar PTS system EIIA component: crr (NLZ15_15890); trehalose PTS system EIIBC or EIIBCA component: treB (NLZ15_02395).
* Cellobiose => D-Glucose. Cellobiose + H2O <=> 2 D-Glucose (R00306, EC 3.2.1.21). Catalysed by beta-glucosidase: bglX (NLZ15_14465); beta-glucosidase: NLZ15_01170.
* Cellobiose => 6-Phospho-beta-D-glucosyl-(1,4)-D-glucose. Protein N(pi)-phospho-L-histidine + Cellobiose <=> Protein histidine + 6-Phospho-beta-D-glucosyl-(1,4)-D-glucose (R11172, EC 2.7.1.205). Catalysed by cellobiose PTS system EIIA component: NLZ15_01165, NLZ15_13475, NLZ15_20920; cellobiose PTS system EIIB component: NLZ15_01180, NLZ15_10335, NLZ15_13490, NLZ15_20915; cellobiose PTS system EIIC component: NLZ15_01175, NLZ15_13485, NLZ15_19175, celB (NLZ15_20910).
* 6-Phospho-beta-D-glucosyl-(1,4)-D-glucose => D-Glucose 6-phosphate + D-Glucose. 6-Phospho-beta-D-glucosyl-(1,4)-D-glucose + H2O <=> D-Glucose + D-Glucose 6-phosphate (R00839, EC 3.2.1.86). Catalysed by 6-phospho-beta-glucosidase: NLZ15_20905; 6-phospho-beta-glucosidase: NLZ15_03725, NLZ15_10935, NLZ15_13480.
* Cellodextrin => Cellobiose + D-Glucose. Cellodextrin + (n-2) H2O <=> (n-2) D-Glucose + Cellobiose (R02887, EC 3.2.1.21). Catalysed by beta-glucosidase: bglX; beta-glucosidase: NLZ15_01170.
* Starch <=> Dextrin + Maltose (R02112, EC 3.2.1.1). Catalysed by alpha-amylase: NLZ15_00465, amyA (NLZ15_13445).
* Maltose => D-Glucose. Maltose + H2O <=> 2 D-Glucose (R00028, EC 3.2.1.20). Catalysed by alpha-glucosidase: NLZ15_14230, malZ (NLZ15_16765).
* Maltose => Maltose 6'-phosphate. Protein N(pi)-phospho-L-histidine + Maltose <=> Protein histidine + Maltose 6'-phosphate (R04111, EC 2.7.1.208). Catalysed by alpha-glucoside PTS system EIICB component: NLZ15_00585; sugar PTS system EIIA component: crr; maltose/glucose PTS system EIICB component: malX (NLZ15_11700), NLZ15_15745, NLZ15_20160.
* Maltose => D-Glucose + Amylose. Amylose + n D-Glucose <=> n Maltose (R05196, EC 2.4.1.25). Catalysed by 4-alpha-glucanotransferase: malQ.
* Maltodextrin => Maltose. Maltodextrin + H2O <=> Maltose (R11262, EC 3.2.1.1). Catalysed by alpha-amylase: NLZ15_00465, amyA.
* Sucrose => D-Glucose + D-Fructose. Sucrose + H2O <=> D-Fructose + D-Glucose (R00801, EC 3.2.1.20). Catalysed by alpha-glucosidase: NLZ15_14230, malZ.
* D-Fructose => D-Fructose 6-phosphate. ATP + D-Fructose <=> ADP + D-Fructose 6-phosphate (R00760, EC 2.7.1.4). Catalysed by fructokinase: NLZ15_01160, mak (NLZ15_16800).
* UDP-glucose => Cellulose. UDP-glucose + Cellulose <=> UDP + Cellulose (R02889, EC 2.4.1.12). Catalysed by cellulose synthase (UDP-forming): bcsA (NLZ15_03110).
* beta-D-Glucoside => D-Glucose. beta-D-Glucoside + H2O <=> D-Glucose + ROH (R03527, EC 3.2.1.21). Catalysed by beta-glucosidase: bglX; beta-glucosidase: NLZ15_01170.

Modules complete in this genome:
* Trehalose biosynthesis, D-glucose-1P => trehalose (M00565)
* Glycogen degradation, glycogen => glucose-6P (M00855)
* Glycogen biosynthesis, glucose-1P => glycogen/starch (M00854)
